Organism: Vanilla planifolia
Source: MapMan bin assignment (PLAZA 5.0)

Genes assigned to this bin (1):
- HPP92_025004

MapMan bin: Photosynthesis > photophosphorylation > photosystem II > photosynthetic acclimation > non-photochemical quenching (NPQ) > qH-type antenna quenching > NPQ-regulatory protein (ROQH1)
Identifier: 1.1.1.5.3.2.3
Parent bin: Photosynthesis > photophosphorylation > photosystem II > photosynthetic acclimation > non-photochemical quenching (NPQ) > qH-type antenna quenching
